Phenylalanine metabolism - Mycobacterium paraterrae
KEGG pathway mpaa00360
Organism: Mycobacterium paraterrae (Prokaryotes > Bacteria > Actinomycetota > Mycobacterium)
Projected from a reference pathway through KEGG orthologs, so not all of it need apply to this organism.
Class: Metabolism > Amino acid metabolism

Trans-cinnamate degradation, trans-cinnamate => acetyl-CoA (module M00545, complete in this genome):
1. trans-Cinnamate => cis-3-(3-Carboxyethenyl)-3,5-cyclohexadiene-1,2-diol. trans-Cinnamate + Oxygen + NADH + H+ <=> cis-3-(3-Carboxyethenyl)-3,5-cyclohexadiene-1,2-diol + NAD+ (R06783, EC 1.14.12.19). Catalysed by 3-phenylpropionate/trans-cinnamate dioxygenase ferredoxin reductase component: MKK62_01680, MKK62_10810, MKK62_12375.
2. cis-3-(3-Carboxyethenyl)-3,5-cyclohexadiene-1,2-diol => trans-2,3-Dihydroxycinnamate. Reaction R06785. No gene is listed for this step.
3. From the substrate of step 1: trans-Cinnamate => trans-3-Hydroxycinnamate. Reaction R06781. No gene is listed for this step.
4. trans-3-Hydroxycinnamate => trans-2,3-Dihydroxycinnamate. trans-3-Hydroxycinnamate + Oxygen + NADH + H+ <=> trans-2,3-Dihydroxycinnamate + H2O + NAD+ (R06787, EC 1.14.13.127). Catalysed by 3-(3-hydroxy-phenyl)propionate hydroxylase: MKK62_03595, MKK62_17495, MKK62_25035.
5. trans-2,3-Dihydroxycinnamate => 2-Hydroxy-6-ketononatrienedioate. trans-2,3-Dihydroxycinnamate + Oxygen <=> 2-Hydroxy-6-ketononatrienedioate (R06788, EC 1.13.11.16). Catalysed by 2,3-dihydroxyphenylpropionate 1,2-dioxygenase: MKK62_03600.
6. 2-Hydroxy-6-ketononatrienedioate => 2-Hydroxy-2,4-pentadienoate. 2-Hydroxy-6-ketononatrienedioate + H2O <=> 2-Hydroxy-2,4-pentadienoate + Fumarate (R06789, EC 3.7.1.14). Catalysed by 2-hydroxy-6-oxonona-2,4-dienedioate hydrolase: MKK62_03590, MKK62_03865.
7. 2-Hydroxy-2,4-pentadienoate => 4-Hydroxy-2-oxopentanoate. 2-Hydroxy-2,4-pentadienoate + H2O <=> 4-Hydroxy-2-oxopentanoate (R02601, EC 4.2.1.80). Catalysed by 2-keto-4-pentenoate hydratase: MKK62_02605.
8. 4-Hydroxy-2-oxopentanoate => Acetaldehyde. Acetaldehyde + Pyruvate <=> 4-Hydroxy-2-oxopentanoate (R00750, EC 4.1.3.39). Catalysed by 4-hydroxy 2-oxovalerate aldolase: dmpG (MKK62_02615), dmpG (MKK62_17480).
9. Acetaldehyde <=> Acetyl-CoA. Acetaldehyde + CoA + NAD+ <=> Acetyl-CoA + NADH + H+ (R00228, EC 1.2.1.10). Catalysed by acetaldehyde dehydrogenase: MKK62_02610, MKK62_17485.

Further reactions:
- 2-(1,2-Epoxy-1,2-dihydrophenyl)acetyl-CoA <=> 2-Oxepin-2(3H)-ylideneacetyl-CoA (R09837, EC 5.3.3.18). Catalysed by 2-(1,2-epoxy-1,2-dihydrophenyl)acetyl-CoA isomerase: MKK62_07620, MKK62_09720, MKK62_09730, MKK62_18410, MKK62_24915, MKK62_25760.
- 3-Oxo-5,6-dehydrosuberyl-CoA => 5-Carboxy-2-pentenoyl-CoA. 3-Oxo-5,6-dehydrosuberyl-CoA + CoA <=> 5-Carboxy-2-pentenoyl-CoA + Acetyl-CoA (R09839, EC 2.3.1.223). Catalysed by 2-(1,2-epoxy-1,2-dihydrophenyl)acetyl-CoA isomerase: MKK62_07620, MKK62_09720, MKK62_09730, MKK62_18410, MKK62_24915, MKK62_25760.
- 5-Carboxy-2-pentenoyl-CoA => (3S)-3-Hydroxyadipyl-CoA. 5-Carboxy-2-pentenoyl-CoA + H2O <=> (3S)-3-Hydroxyadipyl-CoA (R06942, EC 4.2.1.17). Catalysed by enoyl-CoA hydratase: MKK62_05530, MKK62_08115, MKK62_13755, MKK62_16910.
- (3S)-3-Hydroxyadipyl-CoA => 3-Oxoadipyl-CoA. (3S)-3-Hydroxyadipyl-CoA + NAD+ <=> 3-Oxoadipyl-CoA + NADH + H+ (R06941, EC 1.1.1.157). Catalysed by 3-hydroxybutyryl-CoA dehydrogenase: MKK62_18435, MKK62_21450.
- 3-(2,3-Dihydroxyphenyl)propanoate => 2-Hydroxy-6-oxonona-2,4-diene-1,9-dioate. 3-(2,3-Dihydroxyphenyl)propanoate + Oxygen <=> 2-Hydroxy-6-oxonona-2,4-diene-1,9-dioate (R04376, EC 1.13.11.16). Catalysed by 2,3-dihydroxyphenylpropionate 1,2-dioxygenase: MKK62_03600.
- 2-Hydroxy-6-oxonona-2,4-diene-1,9-dioate => Succinate + 2-Hydroxy-2,4-pentadienoate. 2-Hydroxy-2,4-pentadienoate + Succinate <=> 2-Hydroxy-6-oxonona-2,4-diene-1,9-dioate + H2O (R02603, EC 3.7.1.14). Catalysed by 2-hydroxy-6-oxonona-2,4-dienedioate hydrolase: MKK62_03590, MKK62_03865.
- 3-(3-Hydroxyphenyl)propanoic acid => 3-(2,3-Dihydroxyphenyl)propanoate. 3-(3-Hydroxyphenyl)propanoic acid + Oxygen + NADH + H+ <=> 3-(2,3-Dihydroxyphenyl)propanoate + H2O + NAD+ (R06786, EC 1.14.13.127). Catalysed by 3-(3-hydroxy-phenyl)propionate hydroxylase: MKK62_03595, MKK62_17495, MKK62_25035.
- Phenylpropanoate => cis-3-(Carboxy-ethyl)-3,5-cyclo-hexadiene-1,2-diol. Phenylpropanoate + Oxygen + NADH + H+ <=> cis-3-(Carboxy-ethyl)-3,5-cyclo-hexadiene-1,2-diol + NAD+ (R06782, EC 1.14.12.19). Catalysed by 3-phenylpropionate/trans-cinnamate dioxygenase ferredoxin reductase component: MKK62_01680, MKK62_10810, MKK62_12375.
- Phenylpyruvate <=> L-Phenylalanine. L-Phenylalanine + 2-Oxoglutarate <=> Phenylpyruvate + L-Glutamate (R00694, EC 2.6.1.9). Catalysed by histidinol-phosphate aminotransferase: MKK62_00640, cobC (MKK62_10175), MKK62_11240, MKK62_19805.
- Phenylacetaldehyde <=> Phenylacetic acid. Phenylacetaldehyde + NAD+ + H2O <=> Phenylacetic acid + NADH + H+ (R02536, EC 1.2.1.39). Catalysed by phenylacetaldehyde dehydrogenase: MKK62_24445.
- 2-Phenylacetamide => Phenylacetic acid. 2-Phenylacetamide + H2O <=> Phenylacetic acid + Ammonia (R02540, EC 3.5.1.4). Catalysed by amidase: MKK62_07045, MKK62_09010, MKK62_16100.
- L-Phenylalanine => 2-Phenylacetamide. L-Phenylalanine + Oxygen <=> 2-Phenylacetamide + CO2 (R00698, EC 1.11.1.21). Catalysed by catalase-peroxidase: katG (MKK62_12810).
- Phenethylamine <=> Phenylacetaldehyde. Phenethylamine + Oxygen + H2O <=> Phenylacetaldehyde + Ammonia + Hydrogen peroxide (R02613, EC 1.4.3.4). Catalysed by monoamine oxidase: MKK62_17765.

Modules complete in this genome:
- Trans-cinnamate degradation, trans-cinnamate => acetyl-CoA (M00545)
